Heparin biosynthesis in Turnix velox

Class: Glycan metabolism. Proteins placed by automatic annotation (unreviewed entries).

Member: [heparan sulfate]-glucosamine N-sulfotransferase (EC 2.8.2.8). Genes: Ndst1 (TURVEL_R02932, A0A7L3L1X8)
  alpha-D-glucosaminyl-[heparan sulfate](n) + 3'-phosphoadenylyl sulfate = N-sulfo-alpha-D-glucosaminyl-[heparan sulfate](n) + adenosine 3',5'-bisphosphate + 2 H(+) [RHEA:21980]
Other members. Genes: Ndst4 (TURVEL_R01468, A0A7L3L4K6), Ndst2 (TURVEL_R04344, A0A7L3LNC9)
